Organism: Solanum lycopersicum

Receptors in cell-cell communication lists:
1. K4B675: listed by PlantPhoneDB; from orthologs
2. K4BAK2: listed by PlantPhoneDB; from orthologs
3. K4D4K4: listed by PlantPhoneDB; from orthologs
4. Q9SDZ6: listed by PlantPhoneDB; from orthologs

Ligand: K4CSH9